Pyridoxal 5'-phosphate biosynthesis in Thermococcus piezophilus

Class: Cofactor biosynthesis. Proteins placed by automatic annotation (unreviewed entries).

Member: pyridoxal 5'-phosphate synthase (glutamine hydrolyzing) (EC 4.3.3.6). Genes: pdxS (A7C91_05420, A0A172WGW1)
  aldehydo-D-ribose 5-phosphate + D-glyceraldehyde 3-phosphate + L-glutamine = pyridoxal 5'-phosphate + L-glutamate + phosphate + 3 H2O + H(+) [RHEA:31507]
Member: pyridoxal 5'-phosphate synthase (glutamine hydrolyzing) (EC 4.3.3.6); glutaminase (EC 3.5.1.2). Genes: pdxT (A7C91_05425, A0A172WGT6)
  aldehydo-D-ribose 5-phosphate + D-glyceraldehyde 3-phosphate + L-glutamine = pyridoxal 5'-phosphate + L-glutamate + phosphate + 3 H2O + H(+) [RHEA:31507]
  L-glutamine + H2O = L-glutamate + NH4(+) [RHEA:15889]
